2060068.4 (emmamglass/ProbioticsAndWomensHealth): Polycyclic aromatic hydrocarbon degradation
Organism: Chimaeribacter coloradensis
3 reactions and 3 genes.
The model file names no subsystems; reactions are grouped by the subsystem or pathway that their identifiers have in BiGG, VMH, KEGG or MetaCyc, so a group may be only a fragment of its pathway.
Gene identifiers with a prefix, such as aaq:AOC05_01465, appear to be sequence matches in KEGG and can belong to other species.

- Phthalate-4,5-cis-dihydrodiol + NAD => 4,5-Dihydroxyphthalate + NADH + H+ in the cytosol. Cis-4,5-Dihydroxycyclohexa-1(6),2-Diene-1,2-Dicarboxylate:Nad+ Oxidoreductase (EC 1.3.1.64), encoded by aaq:AOC05_01465 or lne:FZC33_27460.
- 4,5-Dihydroxyphthalate + H+ => Protocatechuate + CO2 in the cytosol. 4,5-Dihydroxyphthalate Carboxy-Lyase (3,4-Dihydroxybenzoate-Forming) (EC 4.1.1.55), encoded by rox:BV494_11240.
- 4-Hydroxyphthalate + H+ => 3-Hydroxybenzoate + CO2 in the cytosol. 4-Hydroxyphthalate carboxy-lyase (EC 4.1.1.55), encoded by rox:BV494_11240.